L-tryptophan biosynthesis in Roseivivax sediminis

Class: Amino-acid biosynthesis. Proteins placed by automatic annotation (unreviewed entries).

Sub-pathway: L-tryptophan from chorismate
Step 2 of 5: anthranilate phosphoribosyltransferase (EC 2.4.2.18). Genes: trpD (SAMN04515678_105135, A0A1I1WYU1)
  N-(5-phospho-beta-D-ribosyl)anthranilate + diphosphate = 5-phospho-alpha-D-ribose 1-diphosphate + anthranilate [RHEA:11768]
Step 3 of 5: phosphoribosylanthranilate isomerase (EC 5.3.1.24). Genes: trpF (SAMN04515678_11180, A0A1I2BJZ3)
  N-(5-phospho-beta-D-ribosyl)anthranilate = 1-(2-carboxyphenylamino)-1-deoxy-D-ribulose 5-phosphate [RHEA:21540]
Step 4 of 5: indole-3-glycerol-phosphate synthase (EC 4.1.1.48). Genes: trpC (SAMN04515678_105137, A0A1I1WX70)
  1-(2-carboxyphenylamino)-1-deoxy-D-ribulose 5-phosphate + H(+) = (1S,2R)-1-C-(indol-3-yl)glycerol 3-phosphate + CO2 + H2O [RHEA:23476]
Step 5 of 5: tryptophan synthase (EC 4.2.1.20). Genes: trpA (SAMN04515678_101237, A0A1I1SMR2), trpB (SAMN04515678_101312, A0A1I1SSG1)
  (1S,2R)-1-C-(indol-3-yl)glycerol 3-phosphate + L-serine = D-glyceraldehyde 3-phosphate + L-tryptophan + H2O [RHEA:10532]
